Organism: Oceanimonas doudoroffii. Proteins placed by automatic annotation (unreviewed entries).

Sub-pathway: pyridoxine 5'-phosphate from D-erythrose 4-phosphate
Step 1 of 5: erythrose-4-phosphate dehydrogenase (EC 1.2.1.72). Genes: epd (B6S08_10345, A0A233REL7)
  D-erythrose 4-phosphate + NAD(+) + H2O = 4-phospho-D-erythronate + NADH + 2 H(+) [RHEA:12056]
Step 2 of 5: 4-phosphoerythronate dehydrogenase (EC 1.1.1.290). Genes: pdxB (B6S08_00550, A0A233RF81)
  4-phospho-D-erythronate + NAD(+) = (R)-3-hydroxy-2-oxo-4-phosphooxybutanoate + NADH + H(+) [RHEA:18829]
Step 3 of 5: phosphoserine transaminase (EC 2.6.1.52). Genes: serC (B6S08_04930, A0A233RHJ5)
  O-phospho-L-serine + 2-oxoglutarate = 3-phosphooxypyruvate + L-glutamate [RHEA:14329]
  4-(phosphooxy)-L-threonine + 2-oxoglutarate = (R)-3-hydroxy-2-oxo-4-phosphooxybutanoate + L-glutamate [RHEA:16573]
Step 4 of 5: 4-hydroxythreonine-4-phosphate dehydrogenase (EC 1.1.1.262). Genes: pdxA (B6S08_16495, A0A233RBH5)
  4-(phosphooxy)-L-threonine + NAD(+) = 3-amino-2-oxopropyl phosphate + CO2 + NADH [RHEA:32275]
Step 5 of 5: pyridoxine 5'-phosphate synthase (EC 2.6.99.2). Genes: pdxJ (B6S08_13600, A0A233RCH9)
  3-amino-2-oxopropyl phosphate + 1-deoxy-D-xylulose 5-phosphate = pyridoxine 5'-phosphate + phosphate + 2 H2O + H(+) [RHEA:15265]

Pathway: pyridoxine 5'-phosphate biosynthesis (cofactor biosynthesis) in Oceanimonas doudoroffii.
